Phenazine biosynthesis - Terricaulis silvestris
KEGG pathway tsv00405
Organism: Terricaulis silvestris (Prokaryotes > Bacteria > Alphaproteobacteria > Terricaulis)
Genes are placed on KEGG's reference pathway by orthology. The organism may not use every step.
Class: Metabolism > Biosynthesis of other secondary metabolites

Reactions
- (5S,6S)-6-Amino-5-hydroxycyclohexa-1,3-diene-1-carboxylate <=> (1R,6S)-6-Amino-5-oxocyclohex-2-ene-1-carboxylate (R09707, EC 5.3.3.17). Catalysed by trans-2,3-dihydro-3-hydroxyanthranilate isomerase: phzF (DSM104635_02644).
- Chorismate => Anthranilate. Chorismate + L-Glutamine <=> Anthranilate + Pyruvate + L-Glutamate (R00986, EC 4.1.3.27). Catalysed by anthranilate synthase component I: trpE (DSM104635_02034); anthranilate synthase component II: pabA (DSM104635_02036).
